Thyroid hormone biosynthesis in Phasianus colchicus

Class: Hormone biosynthesis. Proteins placed by automatic annotation (unreviewed entries).

Member: NAD(P)H oxidase (H2O2-forming) (EC 1.6.3.1). Genes: ENSPCLG00000001232.1 (A0A669PIF0)
  NADPH + O2 + H(+) = H2O2 + NADP(+) [RHEA:11260]
  NADH + O2 + H(+) = H2O2 + NAD(+) [RHEA:11264]
Member: iodide peroxidase (EC 1.11.1.8). Genes: ENSPCLG00000019600.1 (A0A669R3W5)
  [thyroglobulin]-3-iodo-L-tyrosine + [thyroglobulin]-3,5-diiodo-L-tyrosine + H2O2 = [thyroglobulin]-3,3',5-triiodo-L-thyronine + [thyroglobulin]-dehydroalanine + 2 H2O [RHEA:48968]
  [thyroglobulin]-3-iodo-L-tyrosine + iodide + H2O2 + H(+) = [thyroglobulin]-3,5-diiodo-L-tyrosine + 2 H2O [RHEA:48960]
  [thyroglobulin]-L-tyrosine + iodide + H2O2 + H(+) = [thyroglobulin]-3-iodo-L-tyrosine + 2 H2O [RHEA:48956]
  2 [thyroglobulin]-3,5-diiodo-L-tyrosine + H2O2 = [thyroglobulin]-L-thyroxine + [thyroglobulin]-dehydroalanine + 2 H2O [RHEA:48964]
  2 iodide + H2O2 + 2 H(+) = diiodine + 2 H2O [RHEA:23336]
